CTP biosynthesis via salvage pathway in Vibrio chagasii

Class: Pyrimidine metabolism. Proteins placed by automatic annotation (unreviewed entries).

Sub-pathway: CTP from cytidine
Step 1 of 3: uridine/cytidine kinase (EC 2.7.1.48). Genes: udk (BTO10_16925, A0A2S7VFZ7)
  uridine + ATP = UMP + ADP + H(+) [RHEA:16825]
  cytidine + ATP = CMP + ADP + H(+) [RHEA:24674]
